Anaplerotic Reactions in Corynebacterium kutscheri DSM 20755
Subsystem of EMBL GEMs Corynebacterium kutscheri DSM 20755, a genome-scale metabolic model of Corynebacterium kutscheri DSM 20755. It holds 4 reactions and 5 genes.
The model file names no subsystems; reactions are grouped by the subsystem or pathway that their identifiers have in BiGG, VMH, KEGG or MetaCyc, so a group may be only a fragment of its pathway.

1. Inorganic diphosphatase, EC 3.6.1.1
   H2O + Diphosphate -> H+ + 2 Phosphate  (cytosol)
   Genes: WP_046438861.1 or WP_046440233.1 or WP_046441392.1

2. Inorganic triphosphatase, EC 3.6.1.25
   H2O + Inorganic triphosphate -> H+ + Phosphate + Diphosphate  (cytosol)
   Genes: WP_046440233.1

3. Phosphoenolpyruvate carboxylase, EC 4.1.1.31
   CO2 + H2O + Phosphoenolpyruvate -> H+ + Oxaloacetate + Phosphate  (cytosol)
   Genes: WP_046439483.1

4. Phosphoenolpyruvate carboxykinase, EC 4.1.1.49
   ATP + Oxaloacetate -> ADP + CO2 + Phosphoenolpyruvate  (cytosol)
   Genes: WP_046440689.1